One subsystem of AGORA2 Brachyspira aalborgi PC3997IV, a genome-scale metabolic model of Brachyspira aalborgi PC3997IV, version 2.01: 5 reactions and 9 genes.

- H2O + Lactose -> D-Galactose + D-glucose in the cytosol. b-galactosidase (EC 3.2.1.23), encoded by Brachyspira_aalborgi_PC3997IV__.RAST.CDS.715.
- ATP + D-Galactose -> ADP + D-galactopyranose 1-phosphate + H+ in the cytosol. Galactokinase (EC 2.7.1.6), encoded by Brachyspira_aalborgi_PC3997IV__.RAST.CDS.449 or Brachyspira_aalborgi_PC3997IV__.RAST.CDS.2495.
- D-galactopyranose 1-phosphate + H+ + UTP <-> Diphosphate + UDP-D-galactose(2-) in the cytosol. Galactose-1-Phosphate Uridylyltransferase (EC 2.7.7.10, 2.7.7.64), encoded by Brachyspira_aalborgi_PC3997IV__.RAST.CDS.28 or Brachyspira_aalborgi_PC3997IV__.RAST.CDS.2434.
- UDPglucose <-> UDP-D-galactose(2-) in the cytosol. UDPglucose 4-Epimerase (EC 5.1.3.2), encoded by Brachyspira_aalborgi_PC3997IV__.RAST.CDS.822 or Brachyspira_aalborgi_PC3997IV__.RAST.CDS.1287 or Brachyspira_aalborgi_PC3997IV__.RAST.CDS.695 or Brachyspira_aalborgi_PC3997IV__.RAST.CDS.307.
- D-galactopyranose 1-phosphate + UDPglucose <-> D-Glucose 1-phosphate + UDP-D-galactose(2-) in the cytosol. UDPglucose-Hexose-1-Phosphate Uridylyltransferase (EC 2.7.7.12), no gene assigned.

Subsystem: Galactose metabolism